Tyrosine metabolism - Pseudogemmatithrix spongiicola
KEGG pathway pspc00350
Organism: Pseudogemmatithrix spongiicola (Prokaryotes > Bacteria > Gemmatimonadota > Pseudogemmatithrix)
The steps and any description are KEGG's general ones. This genome's genes are matched to them by orthology.
Only part of this genome's gene assignments is listed here.
Class: Metabolism > Amino acid metabolism

## Tyrosine degradation, tyrosine => homogentisate (module M00044, partly present)
(1) L-Tyrosine <=> 3-(4-Hydroxyphenyl)pyruvate. L-Tyrosine + 2-Oxoglutarate <=> 3-(4-Hydroxyphenyl)pyruvate + L-Glutamate (R00734, EC 2.6.1.1). Catalysed by aspartate aminotransferase: Strain318_000561.
(2) 3-(4-Hydroxyphenyl)pyruvate => Homogentisate. 3-(4-Hydroxyphenyl)pyruvate + Oxygen <=> Homogentisate + CO2 (R02521, EC 1.13.11.27). Catalysed by 4-hydroxyphenylpyruvate dioxygenase: hppD (Strain318_001918).
(3) Homogentisate => 4-Maleylacetoacetate. Homogentisate + Oxygen <=> 4-Maleylacetoacetate (R02519, EC 1.13.11.5). Catalysed by homogentisate 1,2-dioxygenase: Strain318_001917.
(4) 4-Maleylacetoacetate => 4-Fumarylacetoacetate. Reaction R03181.
(5) 4-Fumarylacetoacetate => Acetoacetate + Fumarate. Acetoacetate + Fumarate <=> 4-Fumarylacetoacetate + H2O (R01364, EC 3.7.1.2). Catalysed by fumarylacetoacetase: fahA (Strain318_002622).

## Further reactions
  3,4-Dihydroxy-L-phenylalanine => Dopamine. 3,4-Dihydroxy-L-phenylalanine <=> Dopamine + CO2 (R02080, EC 4.1.1.28). Catalysed by aromatic-L-amino-acid/L-tryptophan decarboxylase: Strain318_000374, Strain318_002802.
  L-Tyrosine => Tyramine. L-Tyrosine <=> Tyramine + CO2 (R00736, EC 4.1.1.28). Catalysed by aromatic-L-amino-acid/L-tryptophan decarboxylase: Strain318_000374, Strain318_002802.
